# Butanoate metabolism - Streptomyces luomodiensis
KEGG pathway sluo00650
Organism: Streptomyces luomodiensis (Prokaryotes > Bacteria > Actinomycetota > Streptomyces)
Derived from the reference map by orthology, which does not show that the pathway is active here.
Class: Metabolism > Carbohydrate metabolism

## GABA (gamma-Aminobutyrate) shunt (module M00027, complete in this genome)
1. L-Glutamate => 4-Aminobutanoate. L-Glutamate <=> 4-Aminobutanoate + CO2 (R00261, EC 4.1.1.15). Catalysed by glutamate decarboxylase: PS467_19815.
2. 4-Aminobutanoate <=> Succinate semialdehyde. 4-Aminobutanoate + 2-Oxoglutarate <=> Succinate semialdehyde + L-Glutamate (R01648, EC 2.6.1.19). Catalysed by 4-aminobutyrate aminotransferase: PS467_03570, PS467_31565; 4-aminobutyrate aminotransferase / (S)-3-amino-2-methylpropionate transaminase / 5-aminovalerate transaminase: gabT (PS467_29570).
3. Succinate semialdehyde => Succinate. Succinate semialdehyde + NAD+ + H2O <=> Succinate + NADH + H+ (R00713, EC 1.2.1.16). Catalysed by succinate-semialdehyde dehydrogenase / glutarate-semialdehyde dehydrogenase: PS467_01005, PS467_03565, PS467_08715, PS467_18620, PS467_24255, PS467_32700. Alternatively: Succinate semialdehyde + NADP+ + H2O <=> Succinate + NADPH + H+ (R00714, EC 1.2.1.16, 1.2.1.79). Catalysed by succinate-semialdehyde dehydrogenase / glutarate-semialdehyde dehydrogenase: PS467_01005, PS467_03565, PS467_08715, PS467_18620, PS467_24255, PS467_32700.

## Ketone body biosynthesis, acetyl-CoA => acetoacetate/3-hydroxybutyrate/acetone (module M00088, partly present)
1. Acetyl-CoA <=> Acetoacetyl-CoA. 2 Acetyl-CoA <=> CoA + Acetoacetyl-CoA (R00238, EC 2.3.1.16, 2.3.1.9). Catalysed by acetyl-CoA C-acetyltransferase: PS467_06810, PS467_17635, PS467_28190, PS467_32855, PS467_36020; acetyl-CoA acyltransferase: PS467_08140, PS467_13320.
2. Acetoacetyl-CoA + Acetyl-CoA => (S)-3-Hydroxy-3-methylglutaryl-CoA. Reaction R01978. No gene is listed for this step.
3. (S)-3-Hydroxy-3-methylglutaryl-CoA => Acetoacetate + Acetyl-CoA. (S)-3-Hydroxy-3-methylglutaryl-CoA <=> Acetyl-CoA + Acetoacetate (R01360, EC 4.1.3.4). Catalysed by hydroxymethylglutaryl-CoA lyase: PS467_07360, PS467_15910, PS467_37755, PS467_41080.
4. Acetoacetate <=> (R)-3-Hydroxybutanoate. (R)-3-Hydroxybutanoate + NAD+ <=> Acetoacetate + NADH + H+ (R01361, EC 1.1.1.30). Catalysed by 3-hydroxybutyrate dehydrogenase: PS467_06980.
5. From the product of step 3: Acetoacetate => Acetone. Reaction R01366. No gene is listed for this step.

## Further reactions
* Acetoacetate <=> Acetoacetyl-CoA. Succinyl-CoA + Acetoacetate <=> Succinate + Acetoacetyl-CoA (R00410, EC 2.8.3.5). Catalysed by 3-oxoacid CoA-transferase subunit A: PS467_08055; 3-oxoacid CoA-transferase subunit B: PS467_08060.
* Acetoacetate => Acetoacetyl-CoA. ATP + Acetoacetate + CoA <=> AMP + Diphosphate + Acetoacetyl-CoA (R01357, EC 6.2.1.16). Catalysed by acetoacetyl-CoA synthetase: PS467_01095, PS467_06590.
* Propan-2-ol <=> Acetone. Propan-2-ol + NAD+ <=> Acetone + NADH + H+ (R10703, EC 1.1.1.-). Catalysed by alcohol dehydrogenase: PS467_05115; NAD+-dependent secondary alcohol dehydrogenase Adh1: PS467_08570, PS467_37895.
* Succinate <=> Fumarate. Quinone + Succinate <=> Hydroquinone + Fumarate (R02164, EC 1.3.5.1). Catalysed by succinate dehydrogenase flavoprotein subunit: sdhA (PS467_18300), PS467_26570, PS467_35575; succinate dehydrogenase iron-sulfur subunit: PS467_18305, PS467_26565, PS467_35570; succinate dehydrogenase cytochrome b subunit: sdhC (PS467_18290), PS467_35580; succinate dehydrogenase membrane anchor subunit: PS467_18295.
* (R)-Malate <=> Pyruvate. (R)-Malate + NAD+ <=> Pyruvate + CO2 + NADH + H+ (R00215, EC 1.1.1.83). Catalysed by tartrate dehydrogenase/decarboxylase / D-malate dehydrogenase: PS467_13130, PS467_35565.
* Pyruvate => (S)-2-Acetolactate. (S)-2-Acetolactate + CO2 <=> 2 Pyruvate (R00226, EC 2.2.1.6). Catalysed by acetolactate synthase I/II/III large subunit: PS467_28940, PS467_29485, PS467_40590; acetolactate synthase I/III small subunit: ilvN (PS467_28945).
* (R)-Acetoin <=> (R,R)-Butane-2,3-diol. (R,R)-Butane-2,3-diol + NAD+ <=> (R)-Acetoin + NADH + H+ (R02946, EC 1.1.1.4). Catalysed by meso-butanediol dehydrogenase / (S,S)-butanediol dehydrogenase / diacetyl reductase: PS467_37995.
* Diacetyl => (R)-Acetoin. (R)-Acetoin + NAD+ <=> Diacetyl + NADH + H+ (R02855, EC 1.1.1.303). Catalysed by meso-butanediol dehydrogenase / (S,S)-butanediol dehydrogenase / diacetyl reductase: PS467_37995.
* Diacetyl => (S)-Acetoin. Diacetyl + NADH + H+ <=> (S)-Acetoin + NAD+ (R09078, EC 1.1.1.304). Catalysed by meso-butanediol dehydrogenase / (S,S)-butanediol dehydrogenase / diacetyl reductase: PS467_37995; meso-butanediol dehydrogenase / (S,S)-butanediol dehydrogenase / diacetyl reductase: PS467_28340.
* (S)-Acetoin <=> (S,S)-Butane-2,3-diol. (S,S)-Butane-2,3-diol + NAD+ <=> (S)-Acetoin + NADH + H+ (R03707, EC 1.1.1.76). Catalysed by meso-butanediol dehydrogenase / (S,S)-butanediol dehydrogenase / diacetyl reductase: PS467_37995; meso-butanediol dehydrogenase / (S,S)-butanediol dehydrogenase / diacetyl reductase: PS467_28340.
* Pyruvate => Acetyl-CoA. 2 Reduced ferredoxin + Acetyl-CoA + CO2 + 2 H+ <=> 2 Oxidized ferredoxin + Pyruvate + CoA (R01196, EC 1.2.7.11). Catalysed by 2-oxoglutarate/2-oxoacid ferredoxin oxidoreductase subunit alpha: PS467_23620; 2-oxoglutarate/2-oxoacid ferredoxin oxidoreductase subunit beta: PS467_23615.
* Butanal => Butanoyl-CoA. Butanal + CoA + NAD+ <=> Butanoyl-CoA + NADH + H+ (R01172, EC 1.2.1.10). Catalysed by acetaldehyde dehydrogenase: PS467_34485.
* Crotonoyl-CoA <=> (S)-3-Hydroxybutanoyl-CoA. (S)-3-Hydroxybutanoyl-CoA <=> Crotonoyl-CoA + H2O (R03026, EC 4.2.1.150, 4.2.1.17). Catalysed by enoyl-CoA hydratase: PS467_28605; short-chain-enoyl-CoA hydratase: PS467_35990; 3-hydroxyacyl-CoA dehydrogenase / enoyl-CoA hydratase / 3-hydroxybutyryl-CoA epimerase: PS467_32860.
* (S)-3-Hydroxybutanoyl-CoA <=> Acetoacetyl-CoA. (S)-3-Hydroxybutanoyl-CoA + NAD+ <=> Acetoacetyl-CoA + NADH + H+ (R01975, EC 1.1.1.35). Catalysed by 3-hydroxyacyl-CoA dehydrogenase / enoyl-CoA hydratase / 3-hydroxybutyryl-CoA epimerase: PS467_32860.
* (S)-3-Hydroxybutanoyl-CoA <=> Acetoacetyl-CoA. (S)-3-Hydroxybutanoyl-CoA + NADP+ <=> Acetoacetyl-CoA + NADPH + H+ (R01976, EC 1.1.1.157). Catalysed by 3-hydroxybutyryl-CoA dehydrogenase: PS467_28125, PS467_31680, PS467_33305, PS467_34200, PS467_35970, PS467_37555.
* (S)-3-Hydroxybutanoyl-CoA <=> (R)-3-Hydroxybutanoyl-CoA (R03276, EC 5.1.2.3). Catalysed by 3-hydroxyacyl-CoA dehydrogenase / enoyl-CoA hydratase / 3-hydroxybutyryl-CoA epimerase: PS467_32860.
* Crotonoyl-CoA => Butanoyl-CoA. Butanoyl-CoA + NADP+ <=> Crotonoyl-CoA + NADPH + H+ (R09738, EC 1.3.1.86). Catalysed by crotonyl-CoA reductase: ccrA (PS467_31670), ccrA (PS467_39410), ccrA (PS467_40765).
* Maleic acid <=> Fumarate (R01087, EC 5.2.1.1). Catalysed by maleate isomerase: PS467_16235.
* meso-2,3-Butanediol <=> (R)-Acetoin. meso-2,3-Butanediol + NAD+ <=> (R)-Acetoin + NADH + H+ (R10505, EC 1.1.1.-). Catalysed by meso-butanediol dehydrogenase / (S,S)-butanediol dehydrogenase / diacetyl reductase: PS467_37995; meso-butanediol dehydrogenase / (S,S)-butanediol dehydrogenase / diacetyl reductase: PS467_28340.

## Modules complete in this genome
* GABA (gamma-Aminobutyrate) shunt (M00027)
